One subsystem of modelBC (27410/27410-2020-group-project-group-7_vibrio-natriegens), a genome-scale metabolic model of Vibrio natriegens NBRC 15636 = ATCC 14048 = DSM 759: 3 reactions and 3 genes.
The model file names no subsystems; reactions are grouped by the subsystem or pathway that their identifiers have in BiGG, VMH, KEGG or MetaCyc, so a group may be only a fragment of its pathway.

- CMP + CTP <=> 2 CDP in the cytosol. Adenylate kinase, encoded by WP_014231127.1.
- CTP + DCMP <=> CDP + DCDP in the cytosol. Adenylate kinase, encoded by WP_014231127.1.
- ATP + H+ + Sulfate => Adenosine 5'-phosphosulfate + Diphosphate in the cytosol. Sulfate adenylyltransferase (EC 2.7.7.4), encoded by WP_020335738.1 and WP_020335742.1.

Genes: WP_014231127.1, WP_020335738.1, WP_020335742.1

Subsystem: Nucleotides